A KEGG organism pathway
Organism: Virgibacillus salidurans (Prokaryotes > Bacteria > Bacilli > Virgibacillus)
Projected from a reference pathway through KEGG orthologs, so not all of it need apply to this organism.

Reactions
- L-Asparagine => L-Aspartate. L-Asparagine + H2O <=> L-Aspartate + Ammonia (R00485, EC 3.5.1.1). Catalysed by L-asparaginase: KFZ58_09795.
- 3-Cyano-L-alanine => gamma-Glutamyl-beta-cyanoalanine. 3-Cyano-L-alanine + L-Glutamate <=> gamma-Glutamyl-beta-cyanoalanine + H2O (R03970, EC 2.3.2.2). Catalysed by gamma-glutamyltranspeptidase / glutathione hydrolase: ggt (KFZ58_13565), ggt (KFZ58_16435).
- 3-Aminopropiononitrile => gamma-Glutamyl-beta-aminopropiononitrile. 3-Aminopropiononitrile + L-Glutamate <=> gamma-Glutamyl-beta-aminopropiononitrile + H2O (R03971, EC 2.3.2.2). Catalysed by gamma-glutamyltranspeptidase / glutathione hydrolase: ggt.
- Glycine <=> L-Serine. 5,10-Methylenetetrahydrofolate + Glycine + H2O <=> Tetrahydrofolate + L-Serine (R00945, EC 2.1.2.1). Catalysed by glycine hydroxymethyltransferase: KFZ58_16730.

Name of this pathway: Cyanoamino acid metabolism - Virgibacillus salidurans
KEGG pathway vik00460
Class: Metabolism > Metabolism of other amino acids
